# ENSOARG00020023895
Organism: Ovis aries

Receptors in cell-cell communication lists:
1. ENSOARG00020017406: listed by ConnectomeDB2025; inferred from the human pair; PMID 22577141